AGORA2 Serratia marcescens subsp marcescens Db11: Histidine metabolism
Organism: Serratia marcescens subsp marcescens Db11
20 reactions and 23 genes.

1. ATP phosphoribosyltransferase, EC 2.4.2.17
   ATP + 5-Phospho-alpha-D-ribose 1-diphosphate -> Diphosphate + 1-(5-Phosphoribosyl)-ATP  (cytosol)
   Genes: 615.1.peg.4807 or 615.1.peg.4813

2. phosphoribosyl-ATP pyrophosphatase, EC 3.6.1.31
   H2O + 1-(5-Phosphoribosyl)-ATP -> H+ + Diphosphate + 1-(5-Phosphoribosyl)-AMP  (cytosol)
   Genes: g.245248.CDS.649 and g.245248.CDS.649

3. phosphoribosyl-AMP cyclohydrolase, EC 3.5.4.19
   H2O + 1-(5-Phosphoribosyl)-AMP -> 1-(5-Phosphoribosyl)-5-[(5-phosphoribosylamino)methylideneamino]imidazole-4-carboxamide  (cytosol)
   Genes: (g.245248.CDS.649 and g.245248.CDS.649) or g.245248.CDS.1055

4. 1-(5-phosphoribosyl)-5-[(5-phosphoribosylamino)methylideneamino)imidazole-4-carboxamide isomerase, EC 5.3.1.16
   1-(5-Phosphoribosyl)-5-[(5-phosphoribosylamino)methylideneamino]imidazole-4-carboxamide <-> 5-[(5-phospho-1-deoxyribulos-1-ylamino)methylideneamino]-1-(5-phosphoribosyl)imidazole-4-carboxamide  (cytosol)
   Genes: g.245248.CDS.531

5. Imidazole-glycerol-3-phosphate synthase, EC 2.4.2.-
   L-glutamine + 5-[(5-phospho-1-deoxyribulos-1-ylamino)methylideneamino]-1-(5-phosphoribosyl)imidazole-4-carboxamide -> 5-Amino-1-(5-Phospho-D-ribosyl)imidazole-4-carboxamide + D-erythro-1-(Imidazol-4-yl)glycerol 3-phosphate + L-glutamate + H+  (cytosol)
   Genes: 615.1.peg.4812

6. imidazoleglycerol-phosphate dehydratase, EC 4.2.1.19
   D-erythro-1-(Imidazol-4-yl)glycerol 3-phosphate -> H2O + 3-(Imidazol-4-yl)-2-oxopropyl phosphate  (cytosol)
   Genes: 615.1.peg.4811

7. Histidinol-phosphate aminotransferase (EC 2.6.1.9)
   2-Oxoglutarate + L-Histidinol phosphate <-> L-glutamate + 3-(Imidazol-4-yl)-2-oxopropyl phosphate  (cytosol)
   Genes: 615.1.peg.4810

8. Nforglu[c] amidohydrolase, EC 3.5.1.68
   H2O + N-Formyl-L-glutamate <-> Formate + L-glutamate  (cytosol)
   Genes: g.245248.CDS.1655

9. histidinol-phosphatase, EC 3.1.3.15
   H2O + L-Histidinol phosphate -> L-Histidinol + phosphate  (cytosol)
   Genes: 615.1.peg.4811

10. histidinol dehydrogenase, EC 1.1.1.23
   H2O + L-Histidinol + 2 NAD+ -> 3 H+ + L-histidine + 2 NADH  (cytosol)
   Genes: 615.1.peg.4809 or 615.1.peg.4816

11. Histidase, EC 4.3.1.3
   L-histidine -> Ammonium + Urocanate  (cytosol)
   Genes: g.245248.CDS.228

12. Urocanase, EC 4.2.1.49
   H2O + Urocanate -> 4-Imidazolone-5-propanoate  (cytosol)
   Genes: g.245248.CDS.162

13. Imidazolonepropionase, EC 3.5.2.7
   4-Imidazolone-5-propanoate + H2O -> N-Formimidoyl-L-glutamate + H+  (cytosol)
   Genes: g.245248.CDS.1761

14. formimidoylglutamase, EC 3.5.3.8
   N-Formimidoyl-L-glutamate + H2O + H+ -> Formamide + L-glutamate  (cytosol)
   Genes: g.245248.CDS.4716

15. N-Formimino-L-glutamate iminohydrolase, EC 3.5.3.8
   N-Formimidoyl-L-glutamate + H2O + H+ <-> N-Formyl-L-glutamate + Ammonium  (cytosol)
   Genes: g.245248.CDS.1351

16. Histidine Decarboxylase, EC 4.1.1.22, 4.1.1.28
   H+ + L-histidine -> CO2 + Histamine  (cytosol)
   Genes: g.245248.CDS.3921

17. L-histidinol:NAD+ oxidoreductase
   L-Histidinol + NAD+ <-> H+ + L-Histidinal + NADH  (cytosol)
   Genes: g.245248.CDS.656 or g.245248.CDS.656

18. L-histidinal:NAD+ oxidoreductase
   H2O + L-Histidinal + NAD+ -> 2 H+ + L-histidine + NADH  (cytosol)
   Genes: g.245248.CDS.656 or g.245248.CDS.656

19. Imidazole Acetaldeyde Dehydrogenase, EC 1.2.1.3
   H2O + imidazole-4-acetaldehyde + NAD+ -> 2 H+ + imidazol-4-ylacetate + NADH  (cytosol)
   Genes: g.245248.CDS.2169 or g.245248.CDS.3057 or g.245248.CDS.1250 or g.245248.CDS.1811

20. iad[c] amidohydrolase, EC 3.5.1.4
   H2O + Indole-3-acetamide -> indole-3-acetate + Ammonium  (cytosol)
   Genes: g.245248.CDS.263